A KEGG organism pathway
Organism: Tunicatimonas pelagia (Prokaryotes > Bacteria > Bacteroidota > Tunicatimonas)
Derived from the reference map by orthology, which does not show that the pathway is active here.

Reaction sequence 1
Step 1: Pantothenate => D-4'-Phosphopantothenate. ATP + Pantothenate <=> ADP + D-4'-Phosphopantothenate (R03018, EC 2.7.1.33). Catalysed by type III pantothenate kinase: P0M28_23990, P0M28_24240.
Step 2: D-4'-Phosphopantothenate => (R)-4'-Phosphopantothenoyl-L-cysteine. CTP + D-4'-Phosphopantothenate + L-Cysteine <=> CMP + Diphosphate + (R)-4'-Phosphopantothenoyl-L-cysteine (R04231, EC 6.3.2.5). Catalysed by phosphopantothenoylcysteine decarboxylase / phosphopantothenate---cysteine ligase: coaBC (P0M28_24985).
Step 3: (R)-4'-Phosphopantothenoyl-L-cysteine => Pantetheine 4'-phosphate. (R)-4'-Phosphopantothenoyl-L-cysteine <=> Pantetheine 4'-phosphate + CO2 (R03269, EC 4.1.1.36). Catalysed by phosphopantothenoylcysteine decarboxylase / phosphopantothenate---cysteine ligase: coaBC.
Step 4: Pantetheine 4'-phosphate <=> Dephospho-CoA. ATP + Pantetheine 4'-phosphate <=> Diphosphate + Dephospho-CoA (R03035, EC 2.7.7.3). Catalysed by pantetheine-phosphate adenylyltransferase: coaD (P0M28_13245).
Step 5: Dephospho-CoA => CoA. ATP + Dephospho-CoA <=> ADP + CoA (R00130, EC 2.7.1.24). Catalysed by dephospho-CoA kinase: coaE (P0M28_11335).

Reaction sequence 2 (genes listed for only part of it)
Step 1: L-Valine <=> 3-Methyl-2-oxobutanoic acid. L-Valine + 2-Oxoglutarate <=> 3-Methyl-2-oxobutanoic acid + L-Glutamate (R01214, EC 2.6.1.42). Catalysed by branched-chain amino acid aminotransferase: P0M28_03235, P0M28_14750.
Step 2: 3-Methyl-2-oxobutanoic acid => 2-Dehydropantoate. 5,10-Methylenetetrahydrofolate + 3-Methyl-2-oxobutanoic acid + H2O <=> Tetrahydrofolate + 2-Dehydropantoate (R01226, EC 2.1.2.11). Catalysed by 3-methyl-2-oxobutanoate hydroxymethyltransferase: panB (P0M28_26945).
Step 3: 2-Dehydropantoate <=> (R)-Pantoate. Reaction R02472. No gene is listed for this step.
Step 4: New starting compound: L-Aspartate => beta-Alanine. L-Aspartate <=> beta-Alanine + CO2 (R00489, EC 4.1.1.11). Catalysed by aspartate 1-decarboxylase: P0M28_13280.
Step 5: (R)-Pantoate + beta-Alanine => Pantothenate. ATP + (R)-Pantoate + beta-Alanine <=> AMP + Diphosphate + Pantothenate (R02473, EC 6.3.2.1). Catalysed by pantoate--beta-alanine ligase: panC (P0M28_13275).

Further reactions
- Acyl-carrier protein => Pantetheine 4'-phosphate + Apo-[acyl-carrier protein]. Acyl-carrier protein + H2O <=> Pantetheine 4'-phosphate + Apo-[acyl-carrier protein] (R01623, EC 3.1.4.14). Catalysed by acyl carrier protein phosphodiesterase: P0M28_02025.
- Pyruvate => (S)-2-Acetolactate. (S)-2-Acetolactate + CO2 <=> 2 Pyruvate (R00226, EC 2.2.1.6). Catalysed by acetolactate synthase I/II/III large subunit: ilvB (P0M28_02440); acetolactate synthase I/III small subunit: ilvN (P0M28_02430).
- (S)-2-Acetolactate => (R)-2,3-Dihydroxy-3-methylbutanoate. (R)-2,3-Dihydroxy-3-methylbutanoate + NADP+ <=> (S)-2-Acetolactate + NADPH + H+ (R04439, EC 1.1.1.86). Catalysed by ketol-acid reductoisomerase: ilvC (P0M28_02425).
- (R)-2,3-Dihydroxy-3-methylbutanoate => 3-Methyl-2-oxobutanoic acid. (R)-2,3-Dihydroxy-3-methylbutanoate <=> 3-Methyl-2-oxobutanoic acid + H2O (R04441, EC 4.2.1.9). Catalysed by dihydroxy-acid dehydratase: ilvD (P0M28_02445).
- Pantetheine => Pantetheine 4'-phosphate. ATP + Pantetheine <=> ADP + Pantetheine 4'-phosphate (R02971, EC 2.7.1.33). Catalysed by type III pantothenate kinase: P0M28_23990, P0M28_24240.
- N-((R)-Pantothenoyl)-L-cysteine => (R)-4'-Phosphopantothenoyl-L-cysteine. ATP + N-((R)-Pantothenoyl)-L-cysteine <=> ADP + (R)-4'-Phosphopantothenoyl-L-cysteine (R04391, EC 2.7.1.33). Catalysed by type III pantothenate kinase: P0M28_23990, P0M28_24240.

Name of this pathway: Pantothenate and CoA biosynthesis - Tunicatimonas pelagia
KEGG pathway tpel00770
Class: Metabolism > Metabolism of cofactors and vitamins

Modules complete in this genome
- Valine/isoleucine biosynthesis, pyruvate => valine / 2-oxobutanoate => isoleucine (M00019)
- Coenzyme A biosynthesis, pantothenate => CoA (M00120)
